# Lipid metabolism > glycerolipid biosynthesis > triacylglycerol > acyl-CoA:diacylglycerol acyltransferase activities

Organism: Vanilla planifolia
Source: MapMan bin assignment (PLAZA 5.0)

Lipid metabolism > glycerolipid biosynthesis > triacylglycerol > acyl-CoA:diacylglycerol acyltransferase activities > acyl-CoA:diacylglycerol acyltransferase (DGAT1) (2):
HPP92_003981 HPP92_005224

Lipid metabolism > glycerolipid biosynthesis > triacylglycerol > acyl-CoA:diacylglycerol acyltransferase activities > acyl-CoA:diacylglycerol acyltransferase (DGAT2) (3):
HPP92_015750 HPP92_007459 HPP92_022734

Lipid metabolism > glycerolipid biosynthesis > triacylglycerol > acyl-CoA:diacylglycerol acyltransferase activities > cytosolic acyl-CoA:diacylglycerol acyltransferase (DGAT3) (1):
- HPP92_012765

Identifier: 5.2.3.1
Parent bin: Lipid metabolism > glycerolipid biosynthesis > triacylglycerol
Child terms with annotated genes: Lipid metabolism > glycerolipid biosynthesis > triacylglycerol > acyl-CoA:diacylglycerol acyltransferase activities > acyl-CoA:diacylglycerol acyltransferase (DGAT1) (2); Lipid metabolism > glycerolipid biosynthesis > triacylglycerol > acyl-CoA:diacylglycerol acyltransferase activities > acyl-CoA:diacylglycerol acyltransferase (DGAT2) (3); Lipid metabolism > glycerolipid biosynthesis > triacylglycerol > acyl-CoA:diacylglycerol acyltransferase activities > cytosolic acyl-CoA:diacylglycerol acyltransferase (DGAT3) (1)
